Organism: Massilia atriviolacea. Proteins placed by automatic annotation (unreviewed entries).

Other members. Genes: EJB06_17575 (A0A430HJ04)

Pathway: protein glycosylation (protein modification) in Massilia atriviolacea.
